A KEGG organism pathway
Organism: Pseudomonas oryzihabitans PRS08-11306 (Prokaryotes > Bacteria > other Gammaproteobacteria > Pseudomonas)
Projected from a reference pathway through KEGG orthologs, so not all of it need apply to this organism.

Reactions:
* UDP-glucose <=> UDP-glucuronate. UDP-glucose + H2O + 2 NAD+ <=> UDP-glucuronate + 2 NADH + 2 H+ (R00286, EC 1.1.1.22). Catalysed by UDPglucose 6-dehydrogenase: BJP27_15110.
* D-Xylulose <=> D-Xylulose 5-phosphate. ATP + D-Xylulose <=> ADP + D-Xylulose 5-phosphate (R01639, EC 2.7.1.17). Catalysed by xylulokinase: BJP27_04125, BJP27_21630.
* D-Glucose 1-phosphate => UDP-glucose. UTP + D-Glucose 1-phosphate <=> Diphosphate + UDP-glucose (R00289, EC 2.7.7.9). Catalysed by UTP--glucose-1-phosphate uridylyltransferase: BJP27_01265.
* D-Xylonate <=> 2-Dehydro-3-deoxy-D-xylonate. D-Xylonate <=> 2-Dehydro-3-deoxy-D-xylonate + H2O (R02429, EC 4.2.1.82). Catalysed by xylonate dehydratase: BJP27_09150.
* 2,5-Dioxopentanoate => 2-Oxoglutarate. 2,5-Dioxopentanoate + NADP+ + H2O <=> 2-Oxoglutarate + NADPH + H+ (R00264, EC 1.2.1.26). Catalysed by 2,5-dioxopentanoate dehydrogenase: BJP27_07255.
* D-Xylose <=> D-Xylulose (R01432, EC 5.3.1.5). Catalysed by xylose isomerase: BJP27_03115, BJP27_12790.
* D-Ribulose 5-phosphate <=> D-Xylulose 5-phosphate (R01529, EC 5.1.3.1). Catalysed by ribulose-phosphate 3-epimerase: BJP27_16195.
* D-Ribulose <=> D-Ribulose 5-phosphate. ATP + D-Ribulose <=> ADP + D-Ribulose 5-phosphate (R01526, EC 2.7.1.47). Catalysed by D-ribulokinase: BJP27_23515.
* D-Ribulose 1-phosphate <=> Glycerone phosphate + Glycolaldehyde (R12696, EC 4.1.2.17). Catalysed by L-fuculose-phosphate aldolase: BJP27_04130.
* Ribitol <=> D-Ribulose. Ribitol + NAD+ <=> D-Ribulose + NADH + H+ (R01895, EC 1.1.1.56). Catalysed by ribitol 2-dehydrogenase: BJP27_23510.

This pathway is Pentose and glucuronate interconversions - Pseudomonas oryzihabitans PRS08-11306.
KEGG pathway ppsl00040
Class: Metabolism > Carbohydrate metabolism
